Organism: Vibrio eleionomae. Proteins placed by automatic annotation (unreviewed entries).

Sub-pathway: (R)-lactate from methylglyoxal
Step 1 of 2: lactoylglutathione lyase (EC 4.4.1.5). Genes: gloA (F9817_09430, A0A7X4LK62)
  (R)-S-lactoylglutathione = methylglyoxal + glutathione [RHEA:19069]
Step 2 of 2: hydroxyacylglutathione hydrolase (EC 3.1.2.6). Genes: gloB (F9817_00310, A0A7X4LGU5)
  an S-(2-hydroxyacyl)glutathione + H2O = a 2-hydroxy carboxylate + glutathione + H(+) [RHEA:21864]

Pathway: methylglyoxal degradation (secondary metabolite metabolism) in Vibrio eleionomae.
